Organism: Mycolicibacterium poriferae. Proteins placed by automatic annotation (unreviewed entries).

Sub-pathway: acetyl-CoA from acetate
Step 1 of 2: acetate kinase (EC 2.7.2.1). Genes: ackA (MPOR_10430, A0A6N4V8F3)
  acetate + ATP = acetyl phosphate + ADP [RHEA:11352]
Step 2 of 2: phosphate acetyltransferase (EC 2.3.1.8). Genes: pta (MPOR_10420, A0A6N4V3H7)
  acetyl-CoA + phosphate = acetyl phosphate + CoA [RHEA:19521]

Pathway: acetyl-CoA biosynthesis (metabolic intermediate biosynthesis) in Mycolicibacterium poriferae.
